DTDP-L-rhamnose biosynthesis in Arenimonas caeni

Class: Carbohydrate biosynthesis. Proteins placed by automatic annotation (unreviewed entries).

Member: dTDP-4-dehydrorhamnose 3,5-epimerase (EC 5.1.3.13). Genes: rfbC (C6N40_09690, A0A2P6M7W5)
  dTDP-4-dehydro-6-deoxy-alpha-D-glucose = dTDP-4-dehydro-beta-L-rhamnose [RHEA:16969]
Member: dTDP-4-dehydrorhamnose reductase (EC 1.1.1.133). Genes: rfbD (C6N40_09685, A0A2P6M7Y7)
  dTDP-beta-L-rhamnose + NADP(+) = dTDP-4-dehydro-beta-L-rhamnose + NADPH + H(+) [RHEA:21796]
